# Protein homeostasis > ubiquitin-proteasome system > ubiquitin-fold protein conjugation > SUMO conjugation (sumoylation) > SUMO chain-forming-ligase E4 enzyme (PIAL)

Organism: Oryza alta
Source: MapMan bin assignment (PLAZA 5.0)

Genes assigned to this bin (2):
- GWHGAZTO085938
- GWHGAZTO037079

Identifier: 19.2.2.2.5
Parent bin: Protein homeostasis > ubiquitin-proteasome system > ubiquitin-fold protein conjugation > SUMO conjugation (sumoylation)
